Organism: Beta vulgaris
Source: MapMan bin assignment (PLAZA 5.0)

Genes assigned to this bin (1):
- EL10Ac8g18778

MapMan bin: Protein homeostasis > proteolysis > serine-type peptidase activities > chloroplast Clp-type protease complex > chaperone component ClpC
Identifier: 19.4.2.9.4
Parent bin: Protein homeostasis > proteolysis > serine-type peptidase activities > chloroplast Clp-type protease complex
